A KEGG organism pathway
Organism: Pragia fontium (Prokaryotes > Bacteria > Enterobacteria > Pragia)
The steps and any description are KEGG's general ones. This genome's genes are matched to them by orthology.

[Genes]
  ddl (QQ39_04490): D-alanine--D-alanine ligase [K01921; EC 6.3.2.4]
  alr (QQ39_15670): alanine racemase [K01775; EC 5.1.1.1]
  murF (QQ39_04460): UDP-N-acetylmuramoyl-tripeptide--D-alanyl-D-alanine ligase [K01929; EC 6.3.2.10]
  mraY (QQ39_04465): phospho-N-acetylmuramoyl-pentapeptide-transferase [K01000; EC 2.7.8.13]
  murG (QQ39_04480): UDP-diphospho-muramoylpentapeptide beta-N-acetylglucosaminyltransferase [K02563; EC 2.4.1.227]
  QQ39_10755: vancomycin resistance protein [K18346]

The pathway described above: Vancomycin resistance - Pragia fontium
KEGG pathway pfq01502
Class: Human Diseases > Drug resistance: antimicrobial
